Organism: Hordeum vulgare
Source: MapMan bin assignment (PLAZA 5.0)

Genes assigned to this bin (2):
- Horvu_MOREX_5H01G526600
- Horvu_MOREX_5H01G738800

MapMan bin: RNA processing > RNA 3'-end processing > snRNA maturation > DSP snRNA processing complex > nuclease component CPSF73-I
Identifier: 16.3.2.1.5
Parent bin: RNA processing > RNA 3'-end processing > snRNA maturation > DSP snRNA processing complex
